Biosynthesis of unsaturated fatty acids - Ectothiorhodospira sp. BSL-9
KEGG pathway ebs01040
Organism: Ectothiorhodospira sp. BSL-9 (Prokaryotes > Bacteria > other Gammaproteobacteria > Ectothiorhodospira)
The steps and any description are KEGG's general ones. This genome's genes are matched to them by orthology.
Only part of this genome's gene assignments is listed here.
Class: Metabolism > Lipid metabolism

Reactions
Palmitoyl-CoA => Hexadecanoic acid. Palmitoyl-CoA + H2O <=> CoA + Hexadecanoic acid (R01274, EC 3.1.2.2, 3.1.2.-). Catalysed by acyl-CoA thioesterase I: ECTOBSL9_2116, ECTOBSL9_2616.
Stearoyl-CoA => Oleoyl-CoA. Stearoyl-CoA + 2 Ferrocytochrome b5 + Oxygen + 2 H+ <=> Oleoyl-CoA + 2 Ferricytochrome b5 + 2 H2O (R02222, EC 1.14.19.1). Catalysed by stearoyl-CoA desaturase (Delta-9 desaturase): ECTOBSL9_3011.
Palmitoyl-CoA => Palmitoleoyl-CoA. Palmitoyl-CoA + 2 Ferrocytochrome b5 + Oxygen + 2 H+ <=> Palmitoleoyl-CoA + 2 Ferricytochrome b5 + 2 H2O (R12173, EC 1.14.19.1). Catalysed by stearoyl-CoA desaturase (Delta-9 desaturase): ECTOBSL9_3011.
